Organism: Beta vulgaris
Source: MapMan bin assignment (PLAZA 5.0)

Genes assigned to this bin (1):
- EL10Ac1g00718

MapMan bin: Protein modification > glycosylation > N-linked glycosylation > dolichol-phosphate-linked oligosaccharide precursor assembly > alpha-1,3-glucosyltransferase (ALG8)
Identifier: 18.1.1.4.10
Parent bin: Protein modification > glycosylation > N-linked glycosylation > dolichol-phosphate-linked oligosaccharide precursor assembly
